A KEGG organism pathway
Organism: Campylobacter vicugnae (Prokaryotes > Bacteria > Campylobacterota > Campylobacter)
Projected from a reference pathway through KEGG orthologs, so not all of it need apply to this organism.

Genes
* secY (CVIC12175_0063): preprotein translocase SecYEG, SecY subunit [K03076]
* secE (CVIC12175_0458): preprotein translocase SecYEG, SecE subunit [K03073]
* secG (CVIC12175_1531): preprotein translocase SecYEG, SecG subunit [K03075]
* secD (CVIC12175_0504): protein-export membrane protein SecD [K03072]
* secF (CVIC12175_0505): protein-export membrane protein SecF [K03074]
* yajC (CVIC12175_0503): preprotein translocase subunit YajC [K03210]
* oxaA (CVIC12175_1143): membrane protein insertase, YidC/Oxa1 family [K03217]
* secA (CVIC12175_0496): preprotein translocase, SecA subunit [K03070; EC 7.4.2.8]
* ffh (CVIC12175_1129): signal recognition particle protein [K03106; EC 3.6.5.4]
* CVIC12175_1655: bacterial signal recognition particle RNA (4.5S RNA) [K01983]
* ftsY (CVIC12175_0954): cell division protein FtsY [K03110]
* CVIC12175_1265: twin arginine translocation system, TatA/E family protein [K03116]
* CVIC12175_1040: twin arginine translocation system, TatB family protein [K03117]
* tatC (CVIC12175_1041): twin arginine translocation system, TatC protein [K03118]
* lepB (CVIC12175_0933): leader peptidase (signal peptidase I) [K03100; EC 3.4.21.89]
* CVIC12175_a0026: conjugative transfer signal peptidase TraF [K03100; EC 3.4.21.89]
* lspA (CVIC12175_1433): prolipoprotein signal peptidase II [K03101; EC 3.4.23.36]

This pathway is Protein export - Campylobacter vicugnae.
KEGG pathway camz03060
Class: Genetic Information Processing > Folding, sorting and degradation
